Nitrogen metabolism in Mycobacterium kubicae CIP 106428
Subsystem of EMBL GEMs Mycobacterium kubicae CIP 106428, a genome-scale metabolic model of Mycobacterium kubicae CIP 106428. It holds 10 reactions and 12 genes.
The model file names no subsystems; reactions are grouped by the subsystem or pathway that their identifiers have in BiGG, VMH, KEGG or MetaCyc, so a group may be only a fragment of its pathway.

1. Allantoinase, EC 3.5.2.5
   Allantoin + H2O → Allantoate + H+  (cytosol)
   Genes: WP_085075067.1

2. Cyanate aminohydrolase, EC 4.2.1.104
   Cyanate + 3 H+ + Bicarbonate → 2 CO2 + Ammonium  (cytosol)
   Genes: WP_085073087.1

3. Carboxylic acid dissociation
   CO2 + H2O ⇌ Carbonic acid  (cytosol)
   Genes: WP_068157448.1 or WP_085072786.1

4. Nitric oxide dioxygenase, EC 1.14.12.17
   NADH + 2 Nitric oxide + 2 O2 → H+ + NAD+ + 2 Nitrate  (cytosol)
   Genes: WP_085072824.1 or WP_085074996.1

5. Ferredoxin-nitrate reductase, EC 1.7.7.2
   2 H+ + Nitrate + 2 Reduced ferredoxin → H2O + Nitrite + 2 Oxidized ferredoxin  (cytosol)
   Genes: WP_085073516.1

6. Nitrite reductase (NADH)
   4 H+ + 3 NADH + Nitrite → H2O + 3 NAD+ + Ammonium hydroxide  (cytosol)
   Genes: (WP_085074808.1 and WP_085075520.1) or (WP_068033469.1 and WP_085073339.1 and WP_085075644.1)

7. Nitrite reductase (NADPH), EC 1.7.1.4
   4 H+ + 3 NADPH + Nitrite → H2O + 3 NADP+ + Ammonium hydroxide  (cytosol)
   Genes: (WP_085074808.1 and WP_085075520.1) or (WP_068033469.1 and WP_085073339.1 and WP_085075644.1)

8. Nitric oxide dioxygenase, EC 1.14.12.17
   NADPH + 2 Nitric oxide + 2 O2 → H+ + NADP+ + 2 Nitrate  (cytosol)
   Genes: WP_085072824.1 or WP_085074996.1

9. Nitrite Reductase (Ubiquinole-8, periplasm)
   3 Ubiquinol-8 [cytosol] + 2 H+ [periplasm] + Nitrite [periplasm] → 3 Ubiquinone-8 [cytosol] + 2 H2O [periplasm] + Ammonium [periplasm]

10. Ureidoglycolate hydrolase, EC 3.5.3.19
   2 H+ + H2O + (-)-Ureidoglycolate → CO2 + Glyoxylate + 2 Ammonium  (cytosol)